EMBL GEMs Nakamurella multipartita DSM 44233: Cysteine Metabolism
Organism: Nakamurella multipartita DSM 44233
9 reactions and 18 genes.
The model file names no subsystems; reactions are grouped by the subsystem or pathway that their identifiers have in BiGG, VMH, KEGG or MetaCyc, so a group may be only a fragment of its pathway.

1. Alanyl aminopeptidase (cys-gly), EC 3.4.13.18
   Cys-Gly + H2O => L-Cysteine + Glycine  (cytosol)
   Genes: WP_015747120.1 or WP_015747158.1 or WP_015748625.1

2. Cysteine synthase  Thiosulfate, EC 2.5.1.47, 2.5.1.49, 4.2.99.8
   O-Acetyl-L-serine + Reduced thioredoxin + Thiosulfate <=> Acetate + L-Cysteine + H+ + Sulfite + Oxidized thioredoxin  (cytosol)

3. Cysteine Desulfhydrase, EC 4.4.1.8
   L-Cysteine + H2O => Hydrogen sulfide + Ammonium + Pyruvate  (cytosol)
   Genes: WP_015748052.1

4. Cysteine synthase, EC 2.5.1.65
   O-Acetyl-L-serine + Hydrogen sulfide => Acetate + L-Cysteine + H+  (cytosol)
   Genes: WP_015746257.1 or WP_015746964.1 or WP_015746991.1 or WP_015748999.1

5. Sulfate adenyltransferase, EC 2.7.7.4
   ATP + GTP + H2O + Sulfate => Adenosine 5'-phosphosulfate + GDP + Phosphate + Diphosphate  (cytosol)
   Genes: WP_015746440.1 or (WP_015749487.1 and WP_015749488.1)

6. Adenylyl-sulfate kinase, EC 2.7.1.25
   Adenosine 5'-phosphosulfate + ATP => ADP + H+ + 3'-Phosphoadenylyl sulfate  (cytosol)
   Genes: WP_015749489.1 or WP_015750318.1 or (WP_015749487.1 and WP_015749488.1)

7. Phosphoadenylyl-sulfate reductase (thioredoxin), EC 1.8.4.8
   3'-Phosphoadenylyl sulfate + Reduced thioredoxin => 2 H+ + Adenosine 3',5'-bisphosphate + Sulfite + Oxidized thioredoxin  (cytosol)
   Genes: WP_015748758.1 or WP_015749490.1 or WP_015750465.1

8. 3',5'-bisphosphate nucleotidase, EC 3.1.3.7
   H2O + Adenosine 3',5'-bisphosphate => AMP + Phosphate  (cytosol)

9. Serine O-acetyltransferase, EC 2.3.1.30
   Acetyl-CoA + L-Serine <=> O-Acetyl-L-serine + CoA  (cytosol)
   Genes: WP_015746963.1 or WP_015748501.1

Genes: WP_015749489.1, WP_015750318.1, WP_015749487.1, WP_015749488.1, WP_015747120.1, WP_015747158.1, WP_015748625.1, WP_015748052.1, WP_015746257.1, WP_015746964.1, WP_015746991.1, WP_015748999.1, WP_015748758.1, WP_015749490.1, WP_015750465.1, WP_015746440.1, WP_015746963.1, WP_015748501.1